Formaldehyde degradation in Pseudomonas jessenii

Class: One-carbon metabolism. Proteins placed by automatic annotation (unreviewed entries).

Sub-pathway: formate from formaldehyde (glutathione route)
Step 1 of 3: S-(hydroxymethyl)glutathione synthase (EC 4.4.1.22). Genes: gfa (SAMN04490187_4014, A0A231GRT0)
  S-(hydroxymethyl)glutathione = glutathione + formaldehyde [RHEA:22488]
